EMBL GEMs Waddlia chondrophila WSU 86 1044: Glycolysis / Gluconeogenesis
Organism: Waddlia chondrophila WSU 86 1044
18 reactions and 16 genes.
The model file names no subsystems; reactions are grouped by the subsystem or pathway that their identifiers have in BiGG, VMH, KEGG or MetaCyc, so a group may be only a fragment of its pathway.

1. Alcohol dehydrogenase (ethanol, NADP) (ALCD2y), EC 1.1.1.1, 1.1.1.184, 1.1.1.2
   Ethanol + NADP+ ⇌ Acetaldehyde + H+ + NADPH  (cytosol)
   Genes: WP_013181611.1

2. Enolase (ENO), EC 4.2.1.11
   D-Glycerate 2-phosphate ⇌ H2O + Phosphoenolpyruvate  (cytosol)
   Genes: WP_013182900.1

3. Pyruvate kinase (PYK), EC 2.7.1.40
   ADP + H+ + Phosphoenolpyruvate → ATP + Pyruvate  (cytosol)
   Genes: WP_041941558.1

4. Glycine-cleavage complex (GCCc), EC 1.8.1.4
   NAD+ + Dihydrolipolprotein → H+ + NADH + Lipoylprotein  (cytosol)
   Genes: WP_013181203.1

5. Hexokinase (D-glucose:ATP) (HEX1), EC 2.7.1.2
   ATP + D-Glucose → ADP + D-Glucose 6-phosphate + H+  (cytosol)
   Genes: WP_013181847.1

6. Glucose-6-phosphate isomerase (PGI), EC 5.3.1.9
   D-Glucose 6-phosphate ⇌ D-Fructose 6-phosphate  (cytosol)
   Genes: WP_013181812.1

7. Phosphofructokinase (ppi-dependent (PFK_ppi), EC 2.7.1.90
   D-Fructose 6-phosphate + Diphosphate → D-Fructose 1,6-bisphosphate + H+ + Phosphate  (cytosol)
   Genes: WP_013182152.1

8. Fructose-bisphosphate aldolase (FBA), EC 4.1.2.13
   D-Fructose 1,6-bisphosphate ⇌ Dihydroxyacetone phosphate + Glyceraldehyde 3-phosphate  (cytosol)
   Genes: WP_013181739.1

9. Triose-phosphate isomerase (TPI), EC 5.3.1.1
   Dihydroxyacetone phosphate ⇌ Glyceraldehyde 3-phosphate  (cytosol)
   Genes: WP_013182225.1 or WP_013182748.1

10. Glyceraldehyde-3-phosphate dehydrogenase (GAPD), EC 1.2.1.59
   Glyceraldehyde 3-phosphate + NAD+ + Phosphate ⇌ 3-Phospho-D-glyceroyl phosphate + H+ + NADH  (cytosol)
   Genes: WP_013182536.1

11. Phosphoglycerate kinase (PGK), EC 2.7.2.3
   3-Phospho-D-glycerate + ATP ⇌ 3-Phospho-D-glyceroyl phosphate + ADP  (cytosol)
   Genes: WP_013182748.1

12. PEPCK re (PEPCK_re), EC 4.1.1.32
   GTP + Oxaloacetate → CO2 + GDP + Phosphoenolpyruvate  (cytosol)
   Genes: WP_013182645.1

13. Phosphoglycerate mutase (PGM), EC 5.4.2.12
   D-Glycerate 2-phosphate ⇌ 3-Phospho-D-glycerate  (cytosol)
   Genes: WP_013181400.1

14. 1,4-alpha-glucan branching enzyme (glycogen -> bglycogen) (GLBRAN2), EC 2.4.1.18
   Glycogen → Branching glycogen  (cytosol)
   Genes: WP_013182919.1

15. Glycogen debranching enzyme (bglycogen -> glycogen) (GLDBRAN2), EC 2.4.1.18
   Branching glycogen → Glycogen  (cytosol)

16. Glycogen phosphorylase (GLCP)
   Glycogen + Phosphate → D-Glucose 1-phosphate  (cytosol)
   Genes: WP_013182916.1 or WP_013182919.1

17. Glucose-1-phosphate adenylyltransferase (GLGC), EC 2.7.7.27
   ATP + D-Glucose 1-phosphate + H+ → ADPglucose + Diphosphate  (cytosol)

18. Glycogen synthase (ADPGlc) (GLCS1), EC 2.4.1.21
   ADPglucose → ADP + Glycogen + H+  (cytosol)
   Genes: WP_041941457.1

Genes: WP_013181611.1, WP_013182900.1, WP_013181739.1, WP_013182536.1, WP_013181203.1, WP_013182919.1, WP_013182916.1, WP_041941457.1, WP_013181847.1, WP_013182645.1, WP_013182152.1, WP_013181812.1, WP_013182748.1, WP_013181400.1, WP_041941558.1, WP_013182225.1